Organism: Ostreococcus lucimarinus
Source: MapMan bin assignment (Mercator4 X4, Ensembl Plants 39)

RB key regulator (1):
OSTLU_27862

E2F transcription factor (1):
- E2f (transcription factor E2F)

DP transcription factor (1):
OSTLU_38105

DEL transcription factor (1):
- OSTLU_42726 (hypothetical protein)

WEE1 regulator kinase (2):
- OSTLU_46744 (predicted protein)
- OSTLU_88482 (predicted protein)

MapMan bin: Cell cycle > interphase > G1 phase
Identifier: 13.2.1
Parent bin: Cell cycle > interphase
Child terms with annotated genes: Cell cycle > interphase > G1 phase > RB key regulator (1); Cell cycle > interphase > G1 phase > E2F transcription factor (1); Cell cycle > interphase > G1 phase > DP transcription factor (1); Cell cycle > interphase > G1 phase > DEL transcription factor (1); Cell cycle > interphase > G1 phase > WEE1 regulator kinase (2)
